Glycine, serine and threonine metabolism - Desulfotalea psychrophila
KEGG pathway dps00260
Organism: Desulfotalea psychrophila (Prokaryotes > Bacteria > Thermodesulfobacteriota > Desulfotalea)
The steps and any description are KEGG's general ones. This genome's genes are matched to them by orthology.
Class: Metabolism > Amino acid metabolism

[Glycine cleavage system (module M00621, complete in this genome)]
1) Glycine + Lipoylprotein <=> [Protein]-S8-aminomethyldihydrolipoyllysine + CO2 (R03425, EC 1.4.4.2). Catalysed by glycine cleavage system P protein (glycine dehydrogenase) subunit 1: DP0299; glycine cleavage system P protein (glycine dehydrogenase) subunit 2: DP0298.
2) [Protein]-S8-aminomethyldihydrolipoyllysine + Tetrahydrofolate <=> Dihydrolipoylprotein + 5,10-Methylenetetrahydrofolate + Ammonia (R04125, EC 2.1.2.10). Catalysed by glycine cleavage system T protein (aminomethyltransferase): DP0301.
3) Dihydrolipoylprotein => Lipoylprotein. Dihydrolipoylprotein + NAD+ <=> Lipoylprotein + NADH + H+ (R03815, EC 1.8.1.4). Catalysed by dihydrolipoyl dehydrogenase: phdd (DP0303).
4) From the substrate of step 2: Glycine + Tetrahydrofolate => Ammonia + 5,10-Methylenetetrahydrofolate. Glycine + Tetrahydrofolate + NAD+ <=> 5,10-Methylenetetrahydrofolate + Ammonia + CO2 + NADH + H+ (R01221, EC 1.4.1.27). Catalysed by glycine cleavage system P protein (glycine dehydrogenase) subunit 1: DP0299; glycine cleavage system P protein (glycine dehydrogenase) subunit 2: DP0298; dihydrolipoyl dehydrogenase: phdd; glycine cleavage system T protein (aminomethyltransferase): DP0301; glycine cleavage system H protein: DP0300.

[Threonine biosynthesis, aspartate => homoserine => threonine (module M00018, partly present)]
1) L-Aspartate => 4-Phospho-L-aspartate. ATP + L-Aspartate <=> ADP + 4-Phospho-L-aspartate (R00480, EC 2.7.2.4). Catalysed by aspartate kinase: DP0451.
2) 4-Phospho-L-aspartate => L-Aspartate 4-semialdehyde. L-Aspartate 4-semialdehyde + Orthophosphate + NADP+ <=> 4-Phospho-L-aspartate + NADPH + H+ (R02291, EC 1.2.1.11). Catalysed by aspartate-semialdehyde dehydrogenase: DP2767.
3) L-Aspartate 4-semialdehyde <=> L-Homoserine. L-Homoserine + NAD+ <=> L-Aspartate 4-semialdehyde + NADH + H+ (R01773, EC 1.1.1.3). Catalysed by homoserine dehydrogenase: DP1732. Alternatively: L-Homoserine + NADP+ <=> L-Aspartate 4-semialdehyde + NADPH + H+ (R01775, EC 1.1.1.3). Catalysed by homoserine dehydrogenase: DP1732.
4) L-Homoserine => O-Phospho-L-homoserine. Reaction R01771. No gene is listed for this step.
5) O-Phospho-L-homoserine => L-Threonine. O-Phospho-L-homoserine + H2O <=> L-Threonine + Orthophosphate (R01466, EC 4.2.3.1). Catalysed by threonine synthase: DP2619.

[Serine biosynthesis, glycerate-3P => serine (module M00020, partly present)]
1) 3-Phospho-D-glycerate <=> 3-Phosphonooxypyruvate. 3-Phospho-D-glycerate + NAD+ <=> 3-Phosphonooxypyruvate + NADH + H+ (R01513, EC 1.1.1.95). Catalysed by D-3-phosphoglycerate dehydrogenase / 2-oxoglutarate reductase: DP1709.
2) 3-Phosphonooxypyruvate <=> O-Phospho-L-serine. O-Phospho-L-serine + 2-Oxoglutarate <=> 3-Phosphonooxypyruvate + L-Glutamate (R04173, EC 2.6.1.52). Catalysed by phosphoserine aminotransferase: DP1933.
3) O-Phospho-L-serine => L-Serine. Reaction R00582. No gene is listed for this step.

[Further reactions]
Glycine <=> L-Serine. 5,10-Methylenetetrahydrofolate + Glycine + H2O <=> Tetrahydrofolate + L-Serine (R00945, EC 2.1.2.1). Catalysed by glycine hydroxymethyltransferase: DP1875.
L-Serine => Pyruvate. L-Serine <=> Pyruvate + Ammonia (R00220, EC 4.3.1.17, 4.3.1.19). Catalysed by L-serine dehydratase: DP2186; threonine dehydratase: DP0889.
L-Threonine <=> Glycine. L-Threonine <=> Glycine + Acetaldehyde (R00751, EC 4.1.2.48). Catalysed by threonine aldolase: DP1003.
Glycine <=> L-Allothreonine. L-Allothreonine <=> Glycine + Acetaldehyde (R06171, EC 4.1.2.48). Catalysed by threonine aldolase: DP1003.
L-Allothreonine => L-2-Amino-3-oxobutanoic acid. L-Allothreonine + NADP+ <=> L-2-Amino-3-oxobutanoic acid + NADPH + H+ (R10851, EC 1.1.1.381). Catalysed by 3-hydroxy acid dehydrogenase / malonic semialdehyde reductase: DP0657.
L-Threonine => 2-Oxobutanoate. L-Threonine <=> 2-Oxobutanoate + Ammonia (R00996, EC 4.3.1.19). Catalysed by threonine dehydratase: DP0889.
L-Serine <=> D-Serine (R00589, EC 5.1.1.10). Catalysed by amino-acid racemase: DP1920.
L-Serine => Phosphatidylserine. CDP-diacylglycerol + L-Serine <=> CMP + Phosphatidylserine (R01800, EC 2.7.8.8). Catalysed by CDP-diacylglycerol---serine O-phosphatidyltransferase: DP2772.
L-Serine => L-Tryptophan. L-Serine + Indoleglycerol phosphate <=> L-Tryptophan + D-Glyceraldehyde 3-phosphate + H2O (R02722, EC 4.2.1.20). Catalysed by tryptophan synthase alpha chain: DP1630; tryptophan synthase beta chain: DP1631, DP2949.
2-Phospho-D-glycerate <=> 3-Phospho-D-glycerate (R01518, EC 5.4.2.12). Catalysed by 2,3-bisphosphoglycerate-independent phosphoglycerate mutase: DP2472; 2,3-bisphosphoglycerate-independent phosphoglycerate mutase: DP1731.

[Modules complete in this genome]
Glycine cleavage system (M00621)
